Organism: Micromonas commoda
Source: MapMan bin assignment (PLAZA 5.0)

Genes assigned to this bin (2):
- MCO08G104
- MCO09G458

MapMan bin: Enzyme classification > EC_6 ligases > EC_6.5 ligase forming phosphoric ester bond
Identifier: 50.6.5
Parent bin: Enzyme classification > EC_6 ligases
